Protein modification > phosphorylation > TKL protein kinase superfamily
Solanum tuberosum, MapMan bin assignment (PLAZA 5.0)

Identifier: 18.4.1
Parent bin: Protein modification > phosphorylation
Child terms with annotated genes: Protein modification > phosphorylation > TKL protein kinase superfamily > protein kinase (LRR-I) (5); Protein modification > phosphorylation > TKL protein kinase superfamily > LRR-X protein kinase families (20); Protein modification > phosphorylation > TKL protein kinase superfamily > protein kinase (LRR-XI) (32); Protein modification > phosphorylation > TKL protein kinase superfamily > protein kinase (LRR-XII) (62); Protein modification > phosphorylation > TKL protein kinase superfamily > LRR-XIII protein kinase families (3); Protein modification > phosphorylation > TKL protein kinase superfamily > protein kinase (LRR-XIV) (2); Protein modification > phosphorylation > TKL protein kinase superfamily > protein kinase (LRR-XV) (5); Protein modification > phosphorylation > TKL protein kinase superfamily > protein kinase (CrlRLK1) (28); Protein modification > phosphorylation > TKL protein kinase superfamily > protein kinase (DUF26) (7); Protein modification > phosphorylation > TKL protein kinase superfamily > protein kinase (Extensin) (5); Protein modification > phosphorylation > TKL protein kinase superfamily > protein kinase (L-lectin) (23); Protein modification > phosphorylation > TKL protein kinase superfamily > protein kinase (LRR-II) (13); Protein modification > phosphorylation > TKL protein kinase superfamily > protein kinase (LRK10-1-like) (17); Protein modification > phosphorylation > TKL protein kinase superfamily > protein kinase (LysM) (15); Protein modification > phosphorylation > TKL protein kinase superfamily > protein kinase (PERK) (12); Protein modification > phosphorylation > TKL protein kinase superfamily > protein kinase (RKF3) (2); Protein modification > phosphorylation > TKL protein kinase superfamily > G-Lectin protein kinase families (55); Protein modification > phosphorylation > TKL protein kinase superfamily > protein kinase (WAK/WAKL) (24); Protein modification > phosphorylation > TKL protein kinase superfamily > protein kinase (Crinkly-like) (5); Protein modification > phosphorylation > TKL protein kinase superfamily > protein kinase (C-Lectin) (1); Protein modification > phosphorylation > TKL protein kinase superfamily > URK kinase families (5); Protein modification > phosphorylation > TKL protein kinase superfamily > protein kinase (LRR-III) (37); Protein modification > phosphorylation > TKL protein kinase superfamily > protein kinase (MAP3K-RAF) (38); Protein modification > phosphorylation > TKL protein kinase superfamily > MLK protein kinase families (5); Protein modification > phosphorylation > TKL protein kinase superfamily > protein kinase (PERK-related) (4); Protein modification > phosphorylation > TKL protein kinase superfamily > receptor-like protein kinase (RLCK-II) (2); Protein modification > phosphorylation > TKL protein kinase superfamily > receptor-like protein kinase (RLCK-IV) (3); Protein modification > phosphorylation > TKL protein kinase superfamily > receptor-like protein kinase (RLCK-V) (8); Protein modification > phosphorylation > TKL protein kinase superfamily > receptor-like protein kinase (RLCK-VI) (12); Protein modification > phosphorylation > TKL protein kinase superfamily > RLCK-VII receptor-like protein kinase families (47); Protein modification > phosphorylation > TKL protein kinase superfamily > RLCK-VIII receptor-like protein kinase families (8); Protein modification > phosphorylation > TKL protein kinase superfamily > RLCK-IX receptor-like protein kinase families (13); Protein modification > phosphorylation > TKL protein kinase superfamily > protein kinase (LRR-IV) (3); Protein modification > phosphorylation > TKL protein kinase superfamily > receptor-like protein kinase (RLCK-X) (3); Protein modification > phosphorylation > TKL protein kinase superfamily > receptor-like protein kinase (RLCK-XI) (3); Protein modification > phosphorylation > TKL protein kinase superfamily > receptor-like protein kinase (RLCK-XII) (7); Protein modification > phosphorylation > TKL protein kinase superfamily > receptor-like protein kinase (RLCK-XIII) (3); Protein modification > phosphorylation > TKL protein kinase superfamily > receptor-like protein kinase (RLCK-XV) (3); Protein modification > phosphorylation > TKL protein kinase superfamily > protein kinase (LRR-V) (8); Protein modification > phosphorylation > TKL protein kinase superfamily > LRR-VI protein kinase families (11); Protein modification > phosphorylation > TKL protein kinase superfamily > protein kinase (LRR-VII) (9); Protein modification > phosphorylation > TKL protein kinase superfamily > LRR-VIII protein kinase families (11); Protein modification > phosphorylation > TKL protein kinase superfamily > protein kinase (LRR-IX) (8)

Protein modification > phosphorylation > TKL protein kinase superfamily > protein kinase (LRR-I) (5):
LOC102579593, LOC102586519, LOC102594172, LOC102598085, LOC102605911

Protein modification > phosphorylation > TKL protein kinase superfamily > LRR-X protein kinase families (20):
- LOC102578294 (leucine-rich repeat receptor protein kinase MSP1-like)
- LOC102580410 (leucine-rich repeat receptor-like tyrosine-protein kinase PXC3)
- LOC102581992 (probable LRR receptor-like serine/threonine-protein kinase At1g74360)
- LOC102582476 (tyrosine-sulfated glycopeptide receptor 1)
- LOC102582671 (probable inactive receptor kinase At1g27190)
- LOC102585976 (probable inactive receptor kinase At1g27190)
- LOC102587327 (leucine-rich repeat receptor protein kinase EMS1)
- LOC102587933 (leucine-rich repeat receptor-like tyrosine-protein kinase PXC3)
- LOC102589131 (leucine-rich repeat receptor-like tyrosine-protein kinase PXC3)
- LOC102589645 (receptor-like protein kinase BRI1-like 3)
- LOC102591662 (probably inactive leucine-rich repeat receptor-like protein kinase At5g48380)
- LOC102593476 (phytosulfokine receptor 2)
- LOC102594357 (serine/threonine-protein kinase BRI1-like 2)
- LOC102598639 (leucine-rich repeat receptor protein kinase EMS1)
- LOC102599117 (probably inactive leucine-rich repeat receptor-like protein kinase At5g48380)
- LOC102599851 (probable inactive receptor kinase At1g27190)
- LOC102602831 (phytosulfokine receptor 1)
- LOC102604375 (probable LRR receptor-like serine/threonine-protein kinase At1g74360)
- LOC102606232 (systemin receptor SR160)
- PGSC0003DMG401029358

Protein modification > phosphorylation > TKL protein kinase superfamily > protein kinase (LRR-XI) (32):
- LOC102588145 (receptor-like protein kinase HSL1)
- LOC102583659 (LRR receptor-like serine/threonine-protein kinase HSL2)
- LOC102589161 (probably inactive leucine-rich repeat receptor-like protein kinase At2g25790)
- LOC102579501 (receptor-like protein kinase)
- LOC102597389 (probably inactive leucine-rich repeat receptor-like protein kinase At5g06940)
- LOC102596131 (receptor-like protein kinase HSL1)
- LOC102593180 (leucine-rich repeat receptor-like protein kinase TDR)
- LOC102578872 (leucine-rich repeat receptor-like serine/threonine-protein kinase At1g17230)
- PGSC0003DMG400015814
- LOC102590655 (leucine-rich repeat receptor-like serine/threonine-protein kinase BAM3)
- LOC102594843 (receptor-like protein kinase HSL1)
- LOC102585300 (leucine-rich repeat receptor-like serine/threonine-protein kinase BAM3)
- LOC102590576 (probable LRR receptor-like serine/threonine-protein kinase At1g34110)
- LOC102586596 (receptor-like protein kinase HAIKU2)
- LOC102600451 (probable LRR receptor-like serine/threonine-protein kinase At4g26540)
- LOC102602909 (leucine-rich repeat receptor-like protein kinase TDR)
- LOC102591961 (receptor-like protein kinase 2)
- LOC102583999 (leucine-rich repeat receptor-like serine/threonine-protein kinase BAM1)
- LOC102580265 (receptor-like protein kinase HSL1)
- LOC102594822 (leucine-rich repeat receptor-like protein kinase PXL1)
- LOC102590832 (LRR receptor-like serine/threonine-protein kinase GSO1)
- LOC102597241 (leucine-rich repeat receptor-like protein kinase TDR)
- LOC102604748 (probable leucine-rich repeat receptor-like protein kinase At2g33170)
- LOC102604191 (receptor-like protein kinase HAIKU2)
- PGSC0003DMG400023192
- LOC102602562 (receptor protein kinase CLAVATA1)
- LOC102580156 (leucine-rich repeat receptor-like serine/threonine-protein kinase BAM1)
- LOC102603149 (probable LRR receptor-like serine/threonine-protein kinase At4g26540)
- LOC102592602 (leucine-rich repeat receptor-like protein kinase PXL2)
- LOC102594596 (receptor-like protein kinase HAIKU2)
- PGSC0003DMG400026072
- LOC102583332 (receptor-like protein kinase 2)

Protein modification > phosphorylation > TKL protein kinase superfamily > protein kinase (LRR-XII) (62):
LOC102578416, LOC102578869, LOC102579524, LOC102579850, LOC102580888, LOC102581898, LOC102582151, LOC102582261, LOC102583181, LOC102583296, LOC102583332, LOC102583440, LOC102585186, LOC102586195, LOC102586559, LOC102586695, LOC102587357, LOC102588038, LOC102588293, LOC102588807, LOC102593118, LOC102594098, LOC102595150, LOC102595414, LOC102595782,
LOC102596813, LOC102597581, LOC102600162, LOC102601336, LOC102603158, LOC102603818, LOC107060522, LOC107060659, LOC107061290, PGSC0003DMG400001016, PGSC0003DMG400005485, PGSC0003DMG400010331, PGSC0003DMG400010348, PGSC0003DMG400010350, PGSC0003DMG400011509, PGSC0003DMG400012514, PGSC0003DMG400013500, PGSC0003DMG400015081, PGSC0003DMG400019051, PGSC0003DMG400020833, PGSC0003DMG400020834, PGSC0003DMG400021018, PGSC0003DMG400021999, PGSC0003DMG400022000, PGSC0003DMG400023283,
PGSC0003DMG400023614, PGSC0003DMG400023639, PGSC0003DMG400028434, PGSC0003DMG400028435, PGSC0003DMG400028437, PGSC0003DMG400028438, PGSC0003DMG400028473, PGSC0003DMG400042629, PGSC0003DMG400046711, PGSC0003DMG401006401, PGSC0003DMG401007612, PGSC0003DMG401023552

Protein modification > phosphorylation > TKL protein kinase superfamily > LRR-XIII protein kinase families (3):
- LOC102580503 (LRR receptor-like serine/threonine-protein kinase FEI 2)
- LOC102592907 (receptor-like serine/threonine-protein kinase At1g78530)
- LOC102595907 (LRR receptor-like serine/threonine-protein kinase ERECTA)

Protein modification > phosphorylation > TKL protein kinase superfamily > protein kinase (LRR-XIV) (2):
- LOC102586797 (probable LRR receptor-like serine/threonine-protein kinase At2g16250)
- LOC102593423 (probable LRR receptor-like serine/threonine-protein kinase At2g16250)

Protein modification > phosphorylation > TKL protein kinase superfamily > protein kinase (LRR-XV) (5):
- PGSC0003DMG400000358
- LOC102591745 (LRR receptor-like serine/threonine-protein kinase RPK2)
- PGSC0003DMG400017800
- PGSC0003DMG400033667
- LOC102601029 (receptor-like protein kinase HSL1)

Protein modification > phosphorylation > TKL protein kinase superfamily > protein kinase (CrlRLK1) (28):
LOC102579134, LOC102579370, LOC102580989, LOC102582561, LOC102586020, LOC102587702, LOC102588417, LOC102589331, LOC102592370, LOC102596871, LOC102598189, LOC102598368, LOC102601853, LOC102602186, LOC102604283, LOC102604914, LOC102605674, LOC102606389, PGSC0003DMG400001369, PGSC0003DMG400007299, PGSC0003DMG400007307, PGSC0003DMG400016995, PGSC0003DMG400024665, PGSC0003DMG400025030, PGSC0003DMG400026867,
PGSC0003DMG400040066, PGSC0003DMG400043836, PGSC0003DMG402019252

Protein modification > phosphorylation > TKL protein kinase superfamily > protein kinase (DUF26) (7):
LOC102579782, LOC102580099, LOC102583009, LOC102590453, LOC102598984, PGSC0003DMG400015171, PGSC0003DMG400018101

Protein modification > phosphorylation > TKL protein kinase superfamily > protein kinase (Extensin) (5):
LOC102597942, LOC102596991, LOC102604519, LOC102587784, LOC102585340

Protein modification > phosphorylation > TKL protein kinase superfamily > protein kinase (L-lectin) (23):
LOC102589852 PGSC0003DMG400001773 LOC102605004 LOC102588868 LOC102579814 PGSC0003DMG400004397 LOC102594661 PGSC0003DMG401009415 LOC102597443 LOC102596545 LOC102584042 LOC102590432 LOC102589988 LOC102598245 LOC102581704 LOC102597481 LOC102584362 LOC102593319 PGSC0003DMG400047213 LOC102579352 LOC102600082 LOC102590810 LOC102580041

Protein modification > phosphorylation > TKL protein kinase superfamily > protein kinase (LRR-II) (13):
LOC102584311, LOC102584901, LOC102591832, LOC102596011, LOC102599584, LOC102601043, LOC102601304, LOC102601909, LOC102604943, LOC102605959, PGSC0003DMG400012594, PGSC0003DMG400017690, PGSC0003DMG400027536

Protein modification > phosphorylation > TKL protein kinase superfamily > protein kinase (LRK10-1-like) (17):
LOC102581278, LOC102581941, LOC102583561, LOC102587241, LOC102587562, LOC102588115, LOC102591381, PGSC0003DMG400001269, PGSC0003DMG400005975, PGSC0003DMG400030533, PGSC0003DMG400030534, PGSC0003DMG400030535, PGSC0003DMG401005729, PGSC0003DMG402005729, PGSC0003DMG402015827, PGSC0003DMG403005729, PGSC0003DMG403030532

Protein modification > phosphorylation > TKL protein kinase superfamily > protein kinase (LysM) (15):
- LOC102580181 (chitin elicitor receptor kinase 1-like)
- LOC102580283 (lysM domain receptor-like kinase 3)
- LOC102580890 (lysM domain receptor-like kinase 4)
- LOC102582283 (lysM domain receptor-like kinase 3)
- LOC102584774 (protein LYK2)
- LOC102589174 (lysM domain receptor-like kinase 4)
- LOC102589502 (lysM domain receptor-like kinase 4)
- LOC102589838 (lysM domain receptor-like kinase 4)
- LOC102596810 (protein LYK5-like)
- LOC102600119 (protein LYK5-like)
- LOC102600521 (chitin elicitor receptor kinase 1-like)
- LOC102604482 (lysM domain receptor-like kinase 3)
- PGSC0003DMG400008093
- PGSC0003DMG400028561
- PGSC0003DMG400038314

Protein modification > phosphorylation > TKL protein kinase superfamily > protein kinase (PERK) (12):
- LOC102580616 (proline-rich receptor-like protein kinase PERK1)
- LOC102585184 (proline-rich receptor-like protein kinase PERK8)
- LOC102585366 (proline-rich receptor-like protein kinase PERK9)
- LOC102586678 (proline-rich receptor-like protein kinase PERK15)
- LOC102592261 (proline-rich receptor-like protein kinase PERK1)
- LOC102594002 (proline-rich receptor-like protein kinase PERK9)
- LOC102594132 (proline-rich receptor-like protein kinase PERK1)
- LOC102594900 (proline-rich receptor-like protein kinase PERK4)
- LOC102595213 (proline-rich receptor-like protein kinase PERK9)
- LOC102604174 (proline-rich receptor-like protein kinase PERK1)
- PGSC0003DMG400000703
- PGSC0003DMG400014892

Protein modification > phosphorylation > TKL protein kinase superfamily > protein kinase (RKF3) (2):
LOC102605637 PGSC0003DMG400006022

Protein modification > phosphorylation > TKL protein kinase superfamily > G-Lectin protein kinase families (55):
- PGSC0003DMG400008523
- LOC102591355 (G-type lectin S-receptor-like serine/threonine-protein kinase At4g27290)
- LOC102596051 (G-type lectin S-receptor-like serine/threonine-protein kinase At2g19130)
- LOC102583202 (G-type lectin S-receptor-like serine/threonine-protein kinase SD2-5)
- LOC102604934 (G-type lectin S-receptor-like serine/threonine-protein kinase At4g27290)
- PGSC0003DMG401029444
- PGSC0003DMG400013887
- PGSC0003DMG400019278
- PGSC0003DMG401004946
- PGSC0003DMG402013876
- LOC102592151 (G-type lectin S-receptor-like serine/threonine-protein kinase At4g27290)
- LOC102604128 (putative receptor protein kinase ZmPK1)
- LOC107063255 (G-type lectin S-receptor-like serine/threonine-protein kinase At4g03230)
- PGSC0003DMG401013876
- LOC102604024 (probable receptor-like protein kinase At5g20050)
- LOC102578398 (G-type lectin S-receptor-like serine/threonine-protein kinase At1g11330)
- LOC102585609 (G-type lectin S-receptor-like serine/threonine-protein kinase At5g35370)
- LOC102603921 (G-type lectin S-receptor-like serine/threonine-protein kinase SD2-5)
- LOC102602456 (G-type lectin S-receptor-like serine/threonine-protein kinase At4g27290)
- PGSC0003DMG401019242
- LOC102582134 (G-type lectin S-receptor-like serine/threonine-protein kinase At4g27290)
- PGSC0003DMG400000915
- PGSC0003DMG400044943
- LOC102587497 (G-type lectin S-receptor-like serine/threonine-protein kinase SD2-5)
- LOC102600979 (receptor-like serine/threonine-protein kinase SD1-7)
- PGSC0003DMG402026153
- PGSC0003DMG400013882
- PGSC0003DMG400008508
- LOC102579875 (G-type lectin S-receptor-like serine/threonine-protein kinase B120)
- LOC102585436 (serine/threonine-protein kinase CDL1)
- LOC102603764 (G-type lectin S-receptor-like serine/threonine-protein kinase At4g27290)
- PGSC0003DMG400017330
- PGSC0003DMG400028461
- PGSC0003DMG400019275
- LOC102578263 (G-type lectin S-receptor-like serine/threonine-protein kinase At5g24080)
- PGSC0003DMG400019241
- LOC102581415 (putative receptor protein kinase ZmPK1)
- PGSC0003DMG401019239
- LOC107062458 (G-type lectin S-receptor-like serine/threonine-protein kinase At4g27290)
- LOC102582520 (G-type lectin S-receptor-like serine/threonine-protein kinase SD2-5)
- LOC102596659 (G-type lectin S-receptor-like serine/threonine-protein kinase SD3-1)
- PGSC0003DMG400013885
- LOC102597427 (G-type lectin S-receptor-like serine/threonine-protein kinase At1g34300)
- PGSC0003DMG400000179
- PGSC0003DMG400022391
- PGSC0003DMG400019062
- LOC102601900 (receptor-like serine/threonine-protein kinase SD1-8)
- LOC102603792 (putative receptor protein kinase ZmPK1)
- LOC102586051 (G-type lectin S-receptor-like serine/threonine-protein kinase SD2-5)
- LOC102584813 (G-type lectin S-receptor-like serine/threonine-protein kinase At4g27290)
- LOC102582867 (G-type lectin S-receptor-like serine/threonine-protein kinase SD2-5)
- PGSC0003DMG400013886
- LOC102588471 (G-type lectin S-receptor-like serine/threonine-protein kinase SD2-5)
- LOC102587823 (G-type lectin S-receptor-like serine/threonine-protein kinase SD2-5)
- LOC102581478 (G-type lectin S-receptor-like serine/threonine-protein kinase At4g27290)

Protein modification > phosphorylation > TKL protein kinase superfamily > protein kinase (WAK/WAKL) (24):
- PGSC0003DMG400017106
- LOC102588454 (wall-associated receptor kinase 2-like)
- LOC102587485 (wall-associated receptor kinase 2-like)
- PGSC0003DMG400019170
- PGSC0003DMG400019171
- LOC102584389 (wall-associated receptor kinase-like 20)
- LOC102584266 (wall-associated receptor kinase-like 20)
- PGSC0003DMG400020023
- LOC102602307 (wall-associated receptor kinase-like 14)
- LOC102588677 (wall-associated receptor kinase-like 14)
- PGSC0003DMG400019173
- PGSC0003DMG400011792
- PGSC0003DMG400006729
- LOC102580513 (wall-associated receptor kinase 2-like)
- PGSC0003DMG400019172
- PGSC0003DMG401008483
- PGSC0003DMG400011793
- PGSC0003DMG400010963
- PGSC0003DMG400036882
- PGSC0003DMG400030704
- LOC102603616 (wall-associated receptor kinase 2-like)
- PGSC0003DMG402008483
- PGSC0003DMG400006498
- PGSC0003DMG400027391

Protein modification > phosphorylation > TKL protein kinase superfamily > protein kinase (Crinkly-like) (5):
- LOC102585404 (putative serine/threonine-protein kinase-like protein CCR3)
- LOC102586595 (serine/threonine-protein kinase-like protein CCR1)
- LOC102604523 (serine/threonine-protein kinase-like protein CCR4)
- LOC102606103 (serine/threonine-protein kinase-like protein ACR4)
- PGSC0003DMG400028073

Protein modification > phosphorylation > TKL protein kinase superfamily > protein kinase (C-Lectin) (1):
LOC102578624

Protein modification > phosphorylation > TKL protein kinase superfamily > URK kinase families (5):
LOC102605684, LOC102588451, PGSC0003DMG400030988, PGSC0003DMG400000500, PGSC0003DMG400004108

Protein modification > phosphorylation > TKL protein kinase superfamily > protein kinase (LRR-III) (37):
LOC102577803, LOC102577930, LOC102578620, LOC102578944, LOC102579114, LOC102579589, LOC102581048, LOC102582916, LOC102583521, LOC102583930, LOC102585733, LOC102587403, LOC102587605, LOC102587960, LOC102588664, LOC102590168, LOC102591591, LOC102591730, LOC102594475, LOC102595768, LOC102596578, LOC102599280, LOC102599430, LOC102599670, LOC102600893,
LOC102601525, LOC102602846, LOC102602926, LOC102602951, LOC102603563, LOC102604920, LOC102604948, LOC102605886, PGSC0003DMG400002689, PGSC0003DMG400009068, PGSC0003DMG400018840, PGSC0003DMG400021184

Protein modification > phosphorylation > TKL protein kinase superfamily > protein kinase (MAP3K-RAF) (38):
LOC102581793, LOC102594268, LOC102598360, LOC102588190, LOC102581119, LOC102583819, LOC102605911, LOC102606190, PGSC0003DMG400019920, LOC102580423, LOC102580545, LOC102583867, LOC102587092, LOC102600221, PGSC0003DMG400026997, PGSC0003DMG400023610, LOC102595845, PGSC0003DMG404008678, LOC102604714, LOC102597430, PGSC0003DMG401028784, LOC107059610, LOC102601301, PGSC0003DMG400017293, LOC102585267,
LOC102594391, LOC102584088, LOC102603599, LOC102588783, LOC102592991, PGSC0003DMG400003035, LOC102586604, LOC102578368, LOC102603260, PGSC0003DMG400015324, LOC102595305, PGSC0003DMG401013267, LOC102603450

Protein modification > phosphorylation > TKL protein kinase superfamily > MLK protein kinase families (5):
LOC102588259, LOC102598026, LOC102599858, LOC102602127, LOC107061248

Protein modification > phosphorylation > TKL protein kinase superfamily > protein kinase (PERK-related) (4):
LOC102588014 PGSC0003DMG402033647 LOC102589755 PGSC0003DMG400002593

Protein modification > phosphorylation > TKL protein kinase superfamily > receptor-like protein kinase (RLCK-II) (2):
- LOC102585586 (probable serine/threonine-protein kinase NAK)
- LOC102595616 (probable serine/threonine-protein kinase NAK)

Protein modification > phosphorylation > TKL protein kinase superfamily > receptor-like protein kinase (RLCK-IV) (3):
LOC102603218, PGSC0003DMG400027940, LOC102583647

Protein modification > phosphorylation > TKL protein kinase superfamily > receptor-like protein kinase (RLCK-V) (8):
- LOC102579705 (probable serine/threonine-protein kinase At1g01540)
- LOC102580227 (probable serine/threonine-protein kinase At1g01540)
- LOC102584374 (probable receptor-like serine/threonine-protein kinase At4g34500)
- LOC102585756 (probable receptor-like protein kinase At5g18500)
- LOC102591476 (probable serine/threonine-protein kinase At1g01540)
- LOC102601871 (probable receptor-like protein kinase At2g42960)
- LOC102602382 (probable receptor-like protein kinase At2g42960)
- PGSC0003DMG400009499

Protein modification > phosphorylation > TKL protein kinase superfamily > receptor-like protein kinase (RLCK-VI) (12):
LOC102578687 LOC102588771 LOC102592787 LOC102593456 LOC102594481 LOC102599321 LOC102599471 LOC102601171 LOC102604262 PGSC0003DMG400025316 PGSC0003DMG400030789 PGSC0003DMG400032103

Protein modification > phosphorylation > TKL protein kinase superfamily > RLCK-VII receptor-like protein kinase families (47):
LOC102579820, LOC102580142, LOC102581780, LOC102581961, LOC102582682, LOC102583701, LOC102584422, LOC102584664, LOC102584665, LOC102585862, LOC102586111, LOC102586552, LOC102586923, LOC102588495, LOC102590787, LOC102590835, LOC102591612, LOC102591936, LOC102592100, LOC102593595, LOC102594187, LOC102594269, LOC102594996, LOC102595032, LOC102595256,
LOC102595931, LOC102596450, LOC102597976, LOC102598033, LOC102598978, LOC102599519, LOC102600547, LOC102602028, LOC102602186, LOC102602779, LOC102602801, LOC102603933, LOC102604453, LOC102605154, LOC102605405, LOC102605836, PGSC0003DMG400001091, PGSC0003DMG400004409, PGSC0003DMG400011992, PGSC0003DMG400019370, PGSC0003DMG400045481, PGSC0003DMG402020091

Protein modification > phosphorylation > TKL protein kinase superfamily > RLCK-VIII receptor-like protein kinase families (8):
- LOC102582913 (receptor-like serine/threonine-protein kinase NCRK)
- LOC102585511 (probable protein kinase At2g41970)
- LOC102591802 (pto-interacting protein 1)
- LOC102597422 (PTI1-like tyrosine-protein kinase 3)
- LOC102598911 (probable protein kinase At2g41970)
- LOC102599605 (probable protein kinase At2g41970)
- LOC102603202 (pto-interacting protein 1-like)
- LOC102605254 (probable protein kinase At2g41970)

Protein modification > phosphorylation > TKL protein kinase superfamily > RLCK-IX receptor-like protein kinase families (13):
- PGSC0003DMG400004885
- LOC102582526 (U-box domain-containing protein 35)
- PGSC0003DMG400009545
- LOC102590061 (U-box domain-containing protein 34-like)
- LOC102586103 (U-box domain-containing protein 35-like)
- LOC102588071 (U-box domain-containing protein 35-like)
- LOC102605657 (U-box domain-containing protein 32)
- LOC102597027 (U-box domain-containing protein 33)
- LOC102597886 (U-box domain-containing protein 35-like)
- PGSC0003DMG400012870
- PGSC0003DMG400020402
- LOC102593636 (U-box domain-containing protein 35-like)
- LOC102596287 (proline-rich receptor-like protein kinase PERK15)

Protein modification > phosphorylation > TKL protein kinase superfamily > protein kinase (LRR-IV) (3):
LOC102580829, LOC102581512, LOC102599590

Protein modification > phosphorylation > TKL protein kinase superfamily > receptor-like protein kinase (RLCK-X) (3):
- LOC102590145 (probable receptor-like protein kinase At1g80640)
- PGSC0003DMG401014197
- PGSC0003DMG403014197

Protein modification > phosphorylation > TKL protein kinase superfamily > receptor-like protein kinase (RLCK-XI) (3):
LOC102577771, LOC102586213, LOC102604233

Protein modification > phosphorylation > TKL protein kinase superfamily > receptor-like protein kinase (RLCK-XII) (7):
LOC102579869, LOC102604642, LOC102591184, LOC102591639, LOC107057660, LOC102596110, LOC102585985

Protein modification > phosphorylation > TKL protein kinase superfamily > receptor-like protein kinase (RLCK-XIII) (3):
PGSC0003DMG400007090, LOC102606308, LOC102582981

Protein modification > phosphorylation > TKL protein kinase superfamily > receptor-like protein kinase (RLCK-XV) (3):
- LOC102602803 (PTI1-like tyrosine-protein kinase At3g15890)
- LOC102604589 (PTI1-like tyrosine-protein kinase At3g15890)
- PGSC0003DMG400041727

Protein modification > phosphorylation > TKL protein kinase superfamily > protein kinase (LRR-V) (8):
LOC102581192, LOC102578974, LOC102585217, LOC102604626, LOC102577903, PGSC0003DMG402004902, LOC102588848, PGSC0003DMG400002059

Protein modification > phosphorylation > TKL protein kinase superfamily > LRR-VI protein kinase families (11):
LOC102583097 LOC102584694 LOC102599316 LOC102600855 LOC102600955 LOC102601034 LOC102601075 LOC102605833 PGSC0003DMG400003175 PGSC0003DMG400004972 PGSC0003DMG401017953

Protein modification > phosphorylation > TKL protein kinase superfamily > protein kinase (LRR-VII) (9):
- LOC102584147 (probable LRR receptor-like serine/threonine-protein kinase At1g12460)
- LOC102581602 (probable LRR receptor-like serine/threonine-protein kinase At4g36180)
- LOC102580235 (probable LRR receptor-like serine/threonine-protein kinase At4g36180)
- LOC102589629 (probable LRR receptor-like serine/threonine-protein kinase At2g24230)
- LOC102604887 (probable LRR receptor-like serine/threonine-protein kinase At2g24230)
- LOC102582901 (probable LRR receptor-like serine/threonine-protein kinase IRK)
- LOC102580005 (probable LRR receptor-like serine/threonine-protein kinase IRK)
- LOC102585552 (probable LRR receptor-like serine/threonine-protein kinase At4g36180)
- LOC102592182 (probable LRR receptor-like serine/threonine-protein kinase IRK)

Protein modification > phosphorylation > TKL protein kinase superfamily > LRR-VIII protein kinase families (11):
PGSC0003DMG400027710 PGSC0003DMG400028617 PGSC0003DMG400018264 PGSC0003DMG400015391 PGSC0003DMG400006563 LOC102593481 PGSC0003DMG400028454 LOC102592051 PGSC0003DMG400013199 PGSC0003DMG401013731 LOC102590571

Protein modification > phosphorylation > TKL protein kinase superfamily > protein kinase (LRR-IX) (8):
LOC102578437, LOC102579753, LOC102581637, LOC102585650, LOC102589646, LOC102599434, LOC102605581, LOC102605763
